L-methionine biosynthesis via de novo pathway in Bifidobacterium magnum

Class: Amino-acid biosynthesis. Proteins placed by automatic annotation (unreviewed entries).

Sub-pathway: L-homoserine from L-aspartate
Step 1 of 3: aspartate kinase (EC 2.7.2.4). Genes: BMAGN_0095 (A0A087BAU7), BMAGN_0096 (A0A087BAU8)
  L-aspartate + ATP = 4-phospho-L-aspartate + ADP [RHEA:23776]
Step 2 of 3: aspartate-semialdehyde dehydrogenase (EC 1.2.1.11). Genes: asd (BMAGN_0097, A0A087BAU9)
  L-aspartate 4-semialdehyde + phosphate + NADP(+) = 4-phospho-L-aspartate + NADPH + H(+) [RHEA:24284]
Step 3 of 3: homoserine dehydrogenase (EC 1.1.1.3). Genes: BMAGN_1286 (A0A087BEW9)
  L-homoserine + NAD(+) = L-aspartate 4-semialdehyde + NADH + H(+) [RHEA:15757]
  L-homoserine + NADP(+) = L-aspartate 4-semialdehyde + NADPH + H(+) [RHEA:15761]

Sub-pathway: O-acetyl-L-homoserine from L-homoserine
Step 1 of 1: homoserine O-acetyltransferase (EC 2.3.1.31). Genes: metAA (BMAGN_1268, A0A087BEV1)
  L-homoserine + acetyl-CoA = O-acetyl-L-homoserine + CoA [RHEA:13701]
